Organism: Homo sapiens

Components:
TXNDC12 (Thioredoxin domain-containing protein 12, UniProt O95881)
MZT2A (Mitotic-spindle organizing protein 2A, UniProt Q6P582)
TUBGCP6 (Gamma-tubulin complex component 6, UniProt Q96RT7)
TUBGCP5 (Gamma-tubulin complex component 5, UniProt Q96RT8)

hu.MAP: huMAP3_01758.1
Evidence: machine learning method evidence used in automatic assertion (ECO:0008004)

Complex: Predicted complex MZT2A-TUBGCP5-TUBGCP6-TXNDC12
Complex Portal accession: CPX-19074